Glyoxylate cycle in Bradyrhizobium jicamae

Class: Carbohydrate metabolism. Proteins placed by automatic annotation (unreviewed entries).

Sub-pathway: (S)-malate from isocitrate
Step 2 of 2: malate synthase (EC 2.3.3.9). Genes: glcB (CQ12_33930, A0A0R3LG34)
  glyoxylate + acetyl-CoA + H2O = (S)-malate + CoA + H(+) [RHEA:18181]
